Molybdopterin biosynthesis in Halococcoides cellulosivorans

Class: Cofactor biosynthesis. Proteins placed by automatic annotation (unreviewed entries).

Member: GTP 3',8-cyclase (EC 4.1.99.22). Genes: moaA (HARCEL1_07370, A0A2R4X172)
  GTP + AH2 + S-adenosyl-L-methionine = (8S)-3',8-cyclo-7,8-dihydroguanosine 5'-triphosphate + 5'-deoxyadenosine + L-methionine + A + H(+) [RHEA:49576]
Member: cyclic pyranopterin monophosphate synthase (EC 4.6.1.17). Genes: moaC (HARCEL1_07365, A0A2R4X4E3)
  (8S)-3',8-cyclo-7,8-dihydroguanosine 5'-triphosphate = cyclic pyranopterin phosphate + diphosphate [RHEA:49580]
Other members. Genes: HARCEL1_07360 (A0A2R4X170), HARCEL1_07375 (A0A2R4X176)
